Organism: Pontibacter ummariensis. Proteins placed by automatic annotation (unreviewed entries).

Other members. Genes: SAMN06296052_1692 (A0A239M5A8)

Pathway: UDP-alpha-D-xylose biosynthesis (nucleotide-sugar biosynthesis) in Pontibacter ummariensis.
